Disease: craniofacial-deafness-hand syndrome
Species: Mus musculus
Database: Rat Genome Database disease ontology annotations
Description: A syndrome characterized by a flat facial profile, hypertelorism, a hypoplastic nose with slitlike nares, and sensorineural hearing loss that has material basis in heterozygous mutation in the PAX3 gene on chromosome 2q36.1.
Identifier: DOID:0111336
Synonyms: CDHS; Sommer-Young-Wee-Frye syndrome
Parent terms: is a autosomal dominant disease; is a sensorineural hearing loss; is a syndrome; is a Multiple Abnormalities; is a Craniofacial Abnormalities
Evidence codes: ISO sequence orthology

Genes annotated directly (1):
- Pax3 (paired box 3): ISO from OMIM; ISO from CTD PMID:18553554; ISO from ClinVar PMID:20199465
